Pathway: Base excision repair - Helicobacter suis
KEGG pathway hsh03410
Organism: Helicobacter suis (Prokaryotes > Bacteria > Campylobacterota > Helicobacter)
Derived from the reference map by orthology, which does not show that the pathway is active here.
Class: Genetic Information Processing > Replication and repair

Genes:
* lexA (NHP194022_09940): Exodeoxyribonuclease III [K01142; EC 3.1.11.2]
* NHP194022_09280: hypothetical protein [K01972; EC 6.5.1.2]
* mutY (NHP194022_02720): A/G-specific adenine glycosylase MutY [K03575; EC 3.2.2.31]
* ung (NHP194022_09560): Uracil-DNA glycosylase Ung [K03648; EC 3.2.2.27]
* nth (NHP194022_07110): Endonuclease III [K10773; EC 3.2.2.-, 4.2.99.18]
